A KEGG organism pathway
Organism: Methylobacterium durans (Prokaryotes > Bacteria > Alphaproteobacteria > Methylobacterium)
Genes are placed on KEGG's reference pathway by orthology. The organism may not use every step.

[Reaction sequence 1 (genes listed for only part of it)]
Step 1: Phosphoenolpyruvate + D-Erythrose 4-phosphate => 2-Dehydro-3-deoxy-D-arabino-heptonate 7-phosphate. Phosphoenolpyruvate + D-Erythrose 4-phosphate + H2O <=> 2-Dehydro-3-deoxy-D-arabino-heptonate 7-phosphate + Orthophosphate (R01826, EC 2.5.1.54). Catalysed by 3-deoxy-7-phosphoheptulonate synthase: DK389_17175.
Step 2: 2-Dehydro-3-deoxy-D-arabino-heptonate 7-phosphate => 3-Dehydroquinate. Reaction R03083. No gene is listed for this step.
Step 3: 3-Dehydroquinate <=> 3-Dehydroshikimate. 3-Dehydroquinate <=> 3-Dehydroshikimate + H2O (R03084, EC 4.2.1.10). Catalysed by 3-dehydroquinate dehydratase II: aroQ (DK389_04890).
Step 4: 3-Dehydroshikimate <=> Shikimate. Shikimate + NADP+ <=> 3-Dehydroshikimate + NADPH + H+ (R02413, EC 1.1.1.25). Catalysed by shikimate dehydrogenase: DK389_11170.
Step 5: Shikimate => Shikimate 3-phosphate. ATP + Shikimate <=> ADP + Shikimate 3-phosphate (R02412, EC 2.7.1.71). Catalysed by shikimate kinase: DK389_11775.
Step 6: Shikimate 3-phosphate <=> 5-O-(1-Carboxyvinyl)-3-phosphoshikimate. Phosphoenolpyruvate + Shikimate 3-phosphate <=> Orthophosphate + 5-O-(1-Carboxyvinyl)-3-phosphoshikimate (R03460, EC 2.5.1.19). Catalysed by 3-phosphoshikimate 1-carboxyvinyltransferase: aroA (DK389_18655).
Step 7: 5-O-(1-Carboxyvinyl)-3-phosphoshikimate => Chorismate. 5-O-(1-Carboxyvinyl)-3-phosphoshikimate <=> Chorismate + Orthophosphate (R01714, EC 4.2.3.5). Catalysed by chorismate synthase: DK389_19070.

[Reaction sequence 2 (genes listed for only part of it)]
Step 1: Chorismate => Anthranilate. Chorismate + Ammonia <=> Anthranilate + Pyruvate + H2O (R00985, EC 4.1.3.27). Catalysed by anthranilate synthase component I: trpE (DK389_16775); anthranilate synthase component II: DK389_16765. Alternatively: Chorismate + L-Glutamine <=> Anthranilate + Pyruvate + L-Glutamate (R00986, EC 4.1.3.27). Catalysed by anthranilate synthase component I: trpE; anthranilate synthase component II: DK389_16765.
Step 2: Anthranilate <=> N-(5-Phospho-D-ribosyl)anthranilate. N-(5-Phospho-D-ribosyl)anthranilate + Diphosphate <=> Anthranilate + 5-Phospho-alpha-D-ribose 1-diphosphate (R01073, EC 2.4.2.18). Catalysed by anthranilate phosphoribosyltransferase: trpD (DK389_16760).
Step 3: N-(5-Phospho-D-ribosyl)anthranilate <=> 1-(2-Carboxyphenylamino)-1-deoxy-D-ribulose 5-phosphate. Reaction R03509. No gene is listed for this step.
Step 4: 1-(2-Carboxyphenylamino)-1-deoxy-D-ribulose 5-phosphate <=> Indoleglycerol phosphate. 1-(2-Carboxyphenylamino)-1-deoxy-D-ribulose 5-phosphate <=> Indoleglycerol phosphate + CO2 + H2O (R03508, EC 4.1.1.48). Catalysed by indole-3-glycerol phosphate synthase: DK389_16755.
Step 5: Indoleglycerol phosphate <=> L-Tryptophan. L-Serine + Indoleglycerol phosphate <=> L-Tryptophan + D-Glyceraldehyde 3-phosphate + H2O (R02722, EC 4.2.1.20). Catalysed by tryptophan synthase alpha chain: DK389_12955; tryptophan synthase beta chain: trpB (DK389_24835).

[Further reactions]
  Prephenate => Phenylpyruvate. Prephenate <=> Phenylpyruvate + H2O + CO2 (R01373, EC 4.2.1.51). Catalysed by prephenate dehydratase: DK389_00760.
  Phenylpyruvate <=> L-Phenylalanine. L-Phenylalanine + 2-Oxoglutarate <=> Phenylpyruvate + L-Glutamate (R00694, EC 2.6.1.1, 2.6.1.9). Catalysed by aspartate aminotransferase: DK389_15185, DK389_07170; histidinol-phosphate aminotransferase: DK389_10905.
  Prephenate <=> 3-(4-Hydroxyphenyl)pyruvate. Prephenate + NAD+ <=> 3-(4-Hydroxyphenyl)pyruvate + CO2 + NADH + H+ (R01728, EC 1.3.1.12). Catalysed by cyclohexadieny/prephenate dehydrogenase: DK389_10900.
  3-(4-Hydroxyphenyl)pyruvate <=> L-Tyrosine. L-Tyrosine + 2-Oxoglutarate <=> 3-(4-Hydroxyphenyl)pyruvate + L-Glutamate (R00734, EC 2.6.1.1, 2.6.1.9). Catalysed by aspartate aminotransferase: DK389_15185, DK389_07170; histidinol-phosphate aminotransferase: DK389_10905.
  L-Arogenate => L-Tyrosine. L-Arogenate + NAD+ <=> L-Tyrosine + CO2 + NADH + H+ (R00732, EC 1.3.1.43). Catalysed by cyclohexadieny/prephenate dehydrogenase: DK389_10900.
  L-Arogenate => L-Phenylalanine. L-Arogenate <=> L-Phenylalanine + H2O + CO2 (R00691, EC 4.2.1.51). Catalysed by prephenate dehydratase: DK389_00760.
  Indoleglycerol phosphate <=> Indole. Indoleglycerol phosphate <=> Indole + D-Glyceraldehyde 3-phosphate (R02340, EC 4.2.1.20). Catalysed by tryptophan synthase alpha chain: DK389_12955; tryptophan synthase beta chain: trpB.
  Indole => L-Tryptophan. L-Serine + Indole <=> L-Tryptophan + H2O (R00674, EC 4.2.1.20). Catalysed by tryptophan synthase alpha chain: DK389_12955; tryptophan synthase beta chain: trpB.

This pathway is Phenylalanine, tyrosine and tryptophan biosynthesis - Methylobacterium durans.
KEGG pathway mets00400
Class: Metabolism > Amino acid metabolism
